Aromatic Compound degradation in Luteimonas huabeiensis HB2
Subsystem of EMBL GEMs Luteimonas huabeiensis HB2, a genome-scale metabolic model of Luteimonas huabeiensis HB2. It holds 5 reactions and 3 genes.
The model file names no subsystems; reactions are grouped by the subsystem or pathway that their identifiers have in BiGG, VMH, KEGG or MetaCyc, so a group may be only a fragment of its pathway.

reaction | equation | compartment | EC | gene rule | PMID
Benzoylsuccinyl-CoA thiolase | CoA + 4 H+ + O-Succinylbenzoyl-CoA ⇌ Succinyl-CoA + Benzoyl-CoA | cytosol | - | - | -
Succinyl:benzoate CoA transferase | 4 H+ + Succinyl-CoA + Benzoate ⇌ Succinate + Benzoyl-CoA | cytosol | - | WP_024890030.1 | -
Succinyl:4-hydroxybenzoate CoA transferase | 4-Hydroxybenzoate + Succinyl-CoA ⇌ Succinate + 4 hydroxybenoyl CoA | cytosol | - | WP_024890030.1 | -
Benzaldehyde dehydrogenase | H2O + NAD+ + Benzaldehyde → 2 H+ + NADH + Benzoate | cytosol | 1.2.1.29 | WP_081770151.1 | -
VNDH 2 | H2O + NAD+ + 4-Hydroxybenzaldehyde → 4-Hydroxybenzoate + 2 H+ + NADH | cytosol | 1.2.1.64 | WP_043690396.1 or WP_081770151.1 | -

Genes: WP_081770151.1, WP_024890030.1, WP_043690396.1